Pyridoxal 5'-phosphate salvage in Homo sapiens

Class: Cofactor metabolism. Proteins placed by automatic annotation (unreviewed entries).

Sub-pathway: pyridoxal 5'-phosphate from pyridoxal
Step 1 of 1: pyridoxal kinase (EC 2.7.1.35). Genes: PDXK (F2Z2Y4), HEL-S-1a (hCG_401289, V9HWC3)
  pyridoxal + ATP = pyridoxal 5'-phosphate + ADP + H(+) [RHEA:10224]
  pyridoxamine + ATP = pyridoxamine 5'-phosphate + ADP + H(+) [RHEA:25104]
  pyridoxine + ATP = pyridoxine 5'-phosphate + ADP + H(+) [RHEA:25108]

Sub-pathway: pyridoxal 5'-phosphate from pyridoxine 5'-phosphate
Step 1 of 1: pyridoxal 5'-phosphate synthase (EC 1.4.3.5). Genes: PNPO (J3QQV6), Q53FP0, HEL-S-302 (V9HW45)
  pyridoxine 5'-phosphate + O2 = pyridoxal 5'-phosphate + H2O2 [RHEA:15149]
  pyridoxamine 5'-phosphate + O2 + H2O = pyridoxal 5'-phosphate + H2O2 + NH4(+) [RHEA:15817]
